5-methoxycarbonylmethyl-2-thiouridine-tRNA biosynthesis in Nycticryphes semicollaris

Class: tRNA modification. Proteins placed by automatic annotation (unreviewed entries).

Other members. Genes: Elp2 (NYCSEM_R09527, A0A7L1H3Y8), Elp4 (NYCSEM_R10250, A0A7L1HGW2), Urm1 (NYCSEM_R06138, A0A7L1HMZ5), Elp6 (NYCSEM_R04216, A0A7L1HVI4)
